Pathway: Cysteine and methionine metabolism - Mixta theicola
KEGG pathway mthi00270
Organism: Mixta theicola (Prokaryotes > Bacteria > Enterobacteria > Mixta)
Derived from the reference map by orthology, which does not show that the pathway is active here.
Class: Metabolism > Amino acid metabolism

Cysteine and methionine are sulfur-containing amino acids. Cysteine is synthesized from serine through different pathways in different organism groups. In bacteria and plants, cysteine is converted from serine (via acetylserine) by transfer of hydrogen sulfide. In animals, methionine-derived homocysteine is used as sulfur source and its condensation product with serine (cystathionine) is converted to cysteine. Cysteine is metabolized to pyruvate in multiple routes. Methionine is an essential amino acid, which animals cannot synthesize. In bacteria and plants, methionine is synthesized from aspartate. S-Adenosylmethionine (SAM), synthesized from methionine and ATP, is a methyl group donor in many important transfer reactions including DNA methylation for regulation of gene expression. SAM may also be used to regenerate methionine in the methionine salvage pathway.

## Methionine biosynthesis, aspartate => homoserine => methionine (module M00017, complete in this genome)
1. L-Aspartate => 4-Phospho-L-aspartate. ATP + L-Aspartate <=> ADP + 4-Phospho-L-aspartate (R00480, EC 2.7.2.4). Catalysed by aspartate kinase: lysC (C7M52_03891); bifunctional aspartokinase / homoserine dehydrogenase 1: thrA (C7M52_02751); bifunctional aspartokinase / homoserine dehydrogenase 2: metL (C7M52_03736).
2. 4-Phospho-L-aspartate => L-Aspartate 4-semialdehyde. L-Aspartate 4-semialdehyde + Orthophosphate + NADP+ <=> 4-Phospho-L-aspartate + NADPH + H+ (R02291, EC 1.2.1.11). Catalysed by aspartate-semialdehyde dehydrogenase: asd (C7M52_03228).
3. L-Aspartate 4-semialdehyde <=> L-Homoserine. L-Homoserine + NAD+ <=> L-Aspartate 4-semialdehyde + NADH + H+ (R01773, EC 1.1.1.3). Catalysed by bifunctional aspartokinase / homoserine dehydrogenase 1: thrA; bifunctional aspartokinase / homoserine dehydrogenase 2: metL. Alternatively: L-Homoserine + NADP+ <=> L-Aspartate 4-semialdehyde + NADPH + H+ (R01775, EC 1.1.1.3). Catalysed by bifunctional aspartokinase / homoserine dehydrogenase 1: thrA; bifunctional aspartokinase / homoserine dehydrogenase 2: metL.
4. L-Homoserine <=> O-Succinyl-L-homoserine. Succinyl-CoA + L-Homoserine <=> CoA + O-Succinyl-L-homoserine (R01777, EC 2.3.1.46). Catalysed by homoserine O-succinyltransferase/O-acetyltransferase: metA (C7M52_03886).
5. O-Succinyl-L-homoserine => L-Cystathionine. O-Succinyl-L-homoserine + L-Cysteine <=> L-Cystathionine + Succinate (R03260, EC 2.5.1.48). Catalysed by cystathionine gamma-synthase: metB (C7M52_03735).
6. From the product of step 3: L-Homoserine => O-Phospho-L-homoserine. ATP + L-Homoserine <=> ADP + O-Phospho-L-homoserine (R01771, EC 2.7.1.39). Catalysed by homoserine kinase: thrB (C7M52_02750).
7. O-Phospho-L-homoserine => L-Cystathionine. Reaction R13363. No gene is listed for this step.
8. L-Cystathionine => L-Homocysteine. L-Cystathionine + H2O <=> L-Homocysteine + Ammonia + Pyruvate (R01286, EC 4.4.1.13). Catalysed by cysteine-S-conjugate beta-lyase: metC_1 (C7M52_00121), metC_2 (C7M52_01450).
9. L-Homocysteine => L-Methionine. 5-Methyltetrahydrofolate + L-Homocysteine <=> Tetrahydrofolate + L-Methionine (R00946, EC 2.1.1.13). Catalysed by 5-methyltetrahydrofolate--homocysteine methyltransferase: metH (C7M52_03887). Alternatively: 5-Methyltetrahydropteroyltri-L-glutamate + L-Homocysteine <=> Tetrahydropteroyltri-L-glutamate + L-Methionine (R04405, EC 2.1.1.14). Catalysed by 5-methyltetrahydropteroyltriglutamate--homocysteine methyltransferase: metE_2 (C7M52_03825).

## Cysteine biosynthesis, serine => cysteine (module M00021, complete in this genome)
1. L-Serine <=> O-Acetyl-L-serine. L-Serine + Acetyl-CoA <=> O-Acetyl-L-serine + CoA (R00586, EC 2.3.1.30). Catalysed by serine O-acetyltransferase: cysE (C7M52_03669).
2. O-Acetyl-L-serine + Hydrogen sulfide => L-Cysteine. O-Acetyl-L-serine + Hydrogen sulfide <=> L-Cysteine + Acetate (R00897, EC 2.5.1.47). Catalysed by cysteine synthase: cysK (C7M52_00598), sbnA (C7M52_02326).

## Cysteine biosynthesis, methionine => cysteine (module M00609, partly present)
1. L-Methionine => S-Adenosyl-L-methionine. Orthophosphate + Diphosphate + S-Adenosyl-L-methionine <=> ATP + L-Methionine + H2O (R00177, EC 2.5.1.6). Catalysed by S-adenosylmethionine synthetase: metK_1 (C7M52_00201), metK_2 (C7M52_02530).
2. S-Adenosyl-L-methionine => S-Adenosyl-L-homocysteine. Reaction R10404. No gene is listed for this step.
3. S-Adenosyl-L-homocysteine => S-Ribosyl-L-homocysteine. S-Adenosyl-L-homocysteine + H2O <=> S-Ribosyl-L-homocysteine + Adenine (R00194, EC 3.2.2.9). Catalysed by adenosylhomocysteine nucleosidase: mtnN (C7M52_02597).
4. S-Ribosyl-L-homocysteine => L-Homocysteine. S-Ribosyl-L-homocysteine <=> (S)-4,5-Dihydroxypentane-2,3-dione + L-Homocysteine (R01291, EC 4.4.1.21). Catalysed by S-ribosylhomocysteine lyase: luxS (C7M52_00353).
5. L-Homocysteine => L-Cystathionine. Reaction R10305. No gene is listed for this step.
6. L-Cystathionine <=> L-Cysteine. Reaction R01001. No gene is listed for this step.

## Further reactions
* S-Adenosyl-L-methionine => S-Adenosylmethioninamine. S-Adenosyl-L-methionine + H+ <=> S-Adenosylmethioninamine + CO2 (R00178, EC 4.1.1.50). Catalysed by S-adenosylmethionine decarboxylase: speD (C7M52_02631).
* S-Adenosylmethioninamine => 5'-Methylthioadenosine. S-Adenosylmethioninamine + Putrescine <=> 5'-Methylthioadenosine + Spermidine (R01920, EC 2.5.1.16). Catalysed by spermidine synthase: speE (C7M52_02630).
* 5'-Methylthioadenosine => 5-Methylthio-D-ribose. 5'-Methylthioadenosine + H2O <=> Adenine + 5-Methylthio-D-ribose (R01401, EC 3.2.2.9). Catalysed by adenosylhomocysteine nucleosidase: mtnN.
* 5'-Methylthioadenosine => S-Methyl-5-thio-D-ribose 1-phosphate. 5'-Methylthioadenosine + Orthophosphate <=> Adenine + S-Methyl-5-thio-D-ribose 1-phosphate (R01402, EC 2.4.2.28). Catalysed by purine-nucleoside/S-methyl-5'-thioadenosine phosphorylase / adenosine deaminase: yfiH_1 (C7M52_00005), yfiH_2 (C7M52_00371).
* 4-Methylthio-2-oxobutanoic acid => L-Methionine. 4-Methylthio-2-oxobutanoic acid + L-Glutamate <=> L-Methionine + 2-Oxoglutarate (R07396, EC 2.6.1.57). Catalysed by aromatic-amino-acid transaminase: tyrB (C7M52_03917).
* S-Adenosyl-L-methionine => S-Adenosyl-L-homocysteine. S-Adenosyl-L-methionine + DNA cytosine <=> S-Adenosyl-L-homocysteine + 5-Methylcytosine in DNA (R04858, EC 2.1.1.37). Catalysed by DNA (cytosine-5)-methyltransferase 1: dcm_1 (C7M52_01022), dcm_2 (C7M52_01749).
* L-Methionine => Methanethiol. L-Methionine + H2O <=> Methanethiol + Ammonia + 2-Oxobutanoate (R00654, EC 4.4.1.11). Catalysed by methionine-gamma-lyase: mdeA (C7M52_02626).
* S-Adenosyl-L-methionine => N-Acyl-L-homoserine lactone + 5'-Methylthioadenosine. Acyl-[acyl-carrier protein] + S-Adenosyl-L-methionine <=> Acyl-carrier protein + 5'-Methylthioadenosine + N-Acyl-L-homoserine lactone (R08940, EC 2.3.1.184). Catalysed by acyl homoserine lactone synthase: anoI (C7M52_01936); acyl homoserine lactone synthase: esaI (C7M52_00173).
* L-Homocysteine => L-Methionine. S-Methyl-L-methionine + L-Homocysteine <=> 2 L-Methionine (R11063, EC 2.1.1.10). Catalysed by homocysteine S-methyltransferase: mmuM (C7M52_00393).
* L-Homoserine => O-Acetyl-L-homoserine. Acetyl-CoA + L-Homoserine <=> CoA + O-Acetyl-L-homoserine (R01776, EC 2.3.1.31). Catalysed by homoserine O-succinyltransferase/O-acetyltransferase: metA.
* O-Acetyl-L-homoserine => L-Homocysteine. O-Acetyl-L-homoserine + Thiosulfate + Thioredoxin + H+ <=> L-Homocysteine + Sulfite + Thioredoxin disulfide + Acetate (R02026). Catalysed by cystathionine gamma-synthase: metB.
* O-Acetyl-L-homoserine => L-Cystathionine. O-Acetyl-L-homoserine + L-Cysteine <=> L-Cystathionine + Acetate (R03217, EC 2.5.1.48). Catalysed by cystathionine gamma-synthase: metB.
* O-Succinyl-L-homoserine => 2-Oxobutanoate. O-Succinyl-L-homoserine + H2O <=> 2-Oxobutanoate + Succinate + Ammonia (R00999, EC 2.5.1.48). Catalysed by cystathionine gamma-synthase: metB.
* 2-Oxobutanoate <=> (S)-2-Aminobutanoate. (S)-2-Aminobutanoate + 2-Oxoglutarate <=> 2-Oxobutanoate + L-Glutamate (R10991, EC 2.6.1.42). Catalysed by branched-chain amino acid aminotransferase: ilvE (C7M52_03770).
* (S)-2-Aminobutanoate => gamma-L-Glutamyl-L-2-aminobutyrate. ATP + L-Glutamate + (S)-2-Aminobutanoate <=> ADP + Orthophosphate + gamma-L-Glutamyl-L-2-aminobutyrate (R10993, EC 6.3.2.2). Catalysed by glutamate---cysteine ligase: gshA (C7M52_00352).
* O-Succinyl-L-homoserine => L-Homocysteine. O-Succinyl-L-homoserine + Hydrogen sulfide <=> L-Homocysteine + Succinate (R01288, EC 2.5.1.48). Catalysed by cystathionine gamma-synthase: metB.
* L-Cysteine <=> Pyruvate. L-Cysteine + H2O <=> Hydrogen sulfide + Pyruvate + Ammonia (R00782, EC 4.4.1.13, 4.4.1.28). Catalysed by cysteine-S-conjugate beta-lyase: metC_1, metC_2; L-cysteine desulfidase: sbnA.
* 3-Sulfino-L-alanine => 3-Sulfinylpyruvate. 3-Sulfino-L-alanine + 2-Oxoglutarate <=> 3-Sulfinylpyruvate + L-Glutamate (R02619, EC 2.6.1.1). Catalysed by aspartate aminotransferase: aspC (C7M52_01984).
* Mercaptopyruvate => Pyruvate. Mercaptopyruvate + Thioredoxin <=> Hydrogen sulfide + Pyruvate + Thioredoxin disulfide (R03105, EC 2.8.1.2). Catalysed by thiosulfate/3-mercaptopyruvate sulfurtransferase: sseA (C7M52_00503).
* L-Cysteine <=> Mercaptopyruvate. L-Cysteine + 2-Oxoglutarate <=> Mercaptopyruvate + Glutamate (R00896, EC 2.6.1.1). Catalysed by aspartate aminotransferase: aspC.
* L-Cysteate <=> 3-Sulfopyruvate. L-Cysteate + 2-Oxoglutarate <=> 3-Sulfopyruvate + L-Glutamate (R02433, EC 2.6.1.1). Catalysed by aspartate aminotransferase: aspC.
* L-Cysteine <=> D-Cysteine (R00903, EC 5.1.1.10). Catalysed by amino-acid racemase: C7M52_00484.
* D-Cysteine => Pyruvate. D-Cysteine + H2O <=> Hydrogen sulfide + Ammonia + Pyruvate (R01874, EC 4.4.1.15). Catalysed by D-cysteine desulfhydrase: dcyD (C7M52_01077).
* L-Cystine => Thiocysteine. L-Cystine + H2O <=> Pyruvate + Ammonia + Thiocysteine (R02408, EC 4.4.1.13). Catalysed by cysteine-S-conjugate beta-lyase: metC_1, metC_2.
* L-Serine => Dehydroalanine. L-Serine <=> Dehydroalanine + H2O (R00590, EC 4.3.1.17). Catalysed by L-serine dehydratase: sdaA (C7M52_01234).
* O-Phospho-L-serine <=> 3-Phosphonooxypyruvate. O-Phospho-L-serine + 2-Oxoglutarate <=> 3-Phosphonooxypyruvate + L-Glutamate (R04173, EC 2.6.1.52). Catalysed by phosphoserine aminotransferase: serC (C7M52_02003).
* 3-Phosphonooxypyruvate <=> 3-Phospho-D-glycerate. 3-Phospho-D-glycerate + NAD+ <=> 3-Phosphonooxypyruvate + NADH + H+ (R01513, EC 1.1.1.95). Catalysed by D-3-phosphoglycerate dehydrogenase / 2-oxoglutarate reductase: serA (C7M52_00229), C7M52_03982.
* O-Phospho-L-serine => L-Cysteine. O-Phospho-L-serine + Hydrogen sulfide <=> L-Cysteine + Orthophosphate (R07274, EC 2.5.1.47). Catalysed by cysteine synthase: cysK, sbnA.
* O-Acetyl-L-serine => S-Sulfo-L-cysteine. O-Acetyl-L-serine + Thiosulfate <=> S-Sulfo-L-cysteine + Acetate (R03132, EC 2.5.1.144). Catalysed by S-sulfo-L-cysteine synthase (O-acetyl-L-serine-dependent): cysM (C7M52_00587).
* L-Methionine S-oxide => L-Methionine. L-Methionine + Thioredoxin disulfide + H2O <=> L-Methionine S-oxide + Thioredoxin (R02025, EC 1.8.4.14). Catalysed by L-methionine (R)-S-oxide reductase: msrC (C7M52_01216).
* (2R)-3-Sulfolactate <=> 3-Sulfopyruvate. (2R)-3-Sulfolactate + NAD+ <=> 3-Sulfopyruvate + NADH + H+ (R07136, EC 1.1.1.37). Catalysed by malate dehydrogenase: mdh_3 (C7M52_03040).

## Compounds on the reference map, across all species
S-Adenosyl-L-methionine; S-Adenosyl-L-homocysteine; Pyruvate; L-Alanine; L-Aspartate; Glutathione; Sulfate; L-Serine; L-Methionine; Sulfite; L-Cysteine; 2-Oxobutanoate; L-Homocysteine; 5'-Methylthioadenosine; 3-Phospho-D-glycerate; L-Homoserine; Hydrogen sulfide; Methanethiol; L-Aspartate 4-semialdehyde; L-Cystine; L-Cysteate; 3-Sulfino-L-alanine; D-Cysteine; Mercaptopyruvate; O-Acetyl-L-serine; O-Phospho-L-serine; O-Acetyl-L-homoserine; O-Succinyl-L-homoserine; S-Adenosylmethioninamine; 4-Methylthio-2-oxobutanoic acid; 1-Aminocyclopropane-1-carboxylate; L-Homocystine; Thiocysteine; Dehydroalanine; L-Cystathionine; (S)-2-Aminobutanoate; L-Methionine S-oxide; 4-Phospho-L-aspartate; 5-Methylthio-D-ribose; N-Formylmethionine; 3-Phosphonooxypyruvate; S-Inosyl-L-homocysteine; S-Ribosyl-L-homocysteine; S-Methyl-5-thio-D-ribose 1-phosphate; S-Methyl-5-thio-D-ribulose 1-phosphate; Nicotianamine; Aminoacyl-L-methionine; S-Glutathionyl-L-cysteine; 3-Sulfinylpyruvate; 3-Sulfopyruvate; 3-Mercaptolactate; S-Sulfo-L-cysteine; Ethylene; 3-(Methylthio)propanoate; Sulfur dioxide; 1-Deoxy-D-xylulose 5-phosphate; HSO3-; (S)-3-Sulfolactate; (2R)-3-Sulfolactate; 1,2-Dihydroxy-5-(methylthio)pent-1-en-3-one; 2,3-Diketo-5-methylthiopentyl-1-phosphate; 2-Hydroxy-3-keto-5-methylthiopentenyl-1-phosphate; N-Acyl-L-homoserine lactone; 5'-S-Methyl-5'-thioinosine; gamma-L-Glutamyl-L-2-aminobutyrate; Ophthalmate; S-Methyl-1-thio-D-xylulose 5-phosphate

## Modules complete in this genome
* Cysteine biosynthesis, serine => cysteine (M00021)
* Methionine biosynthesis, aspartate => homoserine => methionine (M00017)

## Related pathways
* Glycolysis / Gluconeogenesis; Alanine, aspartate and glutamate metabolism; Glycine, serine and threonine metabolism; Valine, leucine and isoleucine biosynthesis; Taurine and hypotaurine metabolism; Glutathione metabolism; Pyruvate metabolism; Propanoate metabolism; Pantothenate and CoA biosynthesis; Terpenoid backbone biosynthesis; Sulfur metabolism
